Organism: Micromonas pusilla CCMP1545
Source: MpusillaCyc enzyme list, placed on PMN pathways by enzyme name (computationally predicted pathway/genome database)

Steps:
1. sucrose + H2O => β-D-fructofuranose + D-glucopyranose (EC 3.2.1.26, 3.2.1.48)
   no enzyme is linked to this step in the database
2. D-glucopyranose + ATP => D-glucopyranose 6-phosphate + ADP + H+ (EC 2.7.1.1, 2.7.1.2)
   enzyme: hexokinase, encoded by MICPUC2.PG.C_SCAFFOLD_5000284, MICPUC2.EUGENE.0000020620
   enzyme: glucokinase, encoded by MICPUC2.GENEWISE1.C_30961
3. α-D-glucose 6-phosphate <=> β-D-fructofuranose 6-phosphate (EC 5.3.1.9)
   enzyme: glucose-6-phosphate isomerase, encoded by GENEWISE1.C_10_T20313
4. β-D-fructofuranose + ATP => H+ + β-D-fructofuranose 6-phosphate + ADP (EC 2.7.1.4)
   enzyme: fructokinase, encoded by PM.C_1_T20031, GM1.4410_G, MICPUC2.EUGENE.0000140188
   follows step 1

Genes (7): MICPUC2.PG.C_SCAFFOLD_5000284, MICPUC2.EUGENE.0000020620, MICPUC2.GENEWISE1.C_30961, GENEWISE1.C_10_T20313, PM.C_1_T20031, GM1.4410_G, MICPUC2.EUGENE.0000140188

The pathway described above is: sucrose degradation III (sucrose invertase)

Identifier: PWY-621
Synonyms: sucrose mobilization
Pathway class: Sucrose Degradation
Part of: superpathway of sucrose and starch metabolism I (non-photosynthetic tissue)
Evidence in the reference record: computational

Summary (from the reference record of this pathway):
In plants, sucrose is cleaved by either invertase or sucrose synthase. Invertase activity is found in the cytoplasm, vacuole, and apoplast, whereas sucrose cleavage by sucrose synthase is only found in the cytoplasm. Hexoses derived from sucrose degradation are used to meet the energy and substrate requirements for plant growth or are used in the synthesis of fructans, starch, and cellulose.
